Organism: Rattus norvegicus (translated from human by orthology)
Evidence: text mining, prediction, high-throughput screens or automatic expansion of pathway diagrams; not curated as such by hand

Text-mined or predicted regulation:
Prkacb acts on [this gene product] [NetworKIN; PMID 17570479]
Transcription factors without a cited paper, each regulates transcription of [this gene product]: A0A8I5ZMQ8 [ARACNe-GTEx, PAZAR, DoRothEA confidence D]; Ets1, Foxa1, Foxp1, Gata2, Hnf4a, Prdm14, Spi1, Tal1 [PAZAR, DoRothEA confidence D]; Hes1, Usf2 [ReMap, DoRothEA confidence D]

Target: Trappc8
Identifier: F1M9W9